Organism: Nitrincola iocasae. Proteins placed by automatic annotation (unreviewed entries).

Member: thymidylate synthase (EC 2.1.1.45). Genes: thyA (F5I99_01090, A0A5J6L9M0)
  dUMP + (6R)-5,10-methylene-5,6,7,8-tetrahydrofolate = 7,8-dihydrofolate + dTMP [RHEA:12104]

Pathway: dTTP biosynthesis (pyrimidine metabolism) in Nitrincola iocasae.
